# Bacterial secretion system - Thermus oshimai
KEGG pathway tos03070
Organism: Thermus oshimai (Prokaryotes > Bacteria > Deinococcota > Thermus)
Derived from the reference map by orthology, which does not show that the pathway is active here.
Class: Environmental Information Processing > Membrane transport

Genes
- Theos_1418: outer membrane protein [K12340]
- Theos_2436: outer membrane protein [K12340]
- Theos_1172: protein-export membrane protein, SecD/SecF family [K12257]
- Theos_1949: preprotein translocase, SecE subunit [K03073]
- Theos_0252: protein translocase, SecG subunit [K03075]
- Theos_0297: preprotein translocase, SecY subunit [K03076]
- Theos_1777: membrane protein insertase, YidC/Oxa1 family, C-terminal domain protein [K03217]
- Theos_1271: preprotein translocase, SecA subunit [K03070; EC 7.4.2.8]
- Theos_1784: signal recognition particle-docking protein FtsY [K03110]
- Theos_0899: signal recognition particle protein [K03106; EC 3.6.5.4]
- Theos_1112: twin arginine-targeting protein translocase, TatA/E family [K03116]
- Theos_1588: twin arginine-targeting protein translocase, TatA/E family [K03116]
- Theos_1587: twin arginine targeting protein translocase subunit TatC [K03118]
- Theos_2338: prepilin-type N-terminal cleavage/methylation domain-containing protein
